S-adenosylmethioninamine biosynthesis in Ustilago trichophora

Class: Amine and polyamine biosynthesis. Proteins placed by automatic annotation (unreviewed entries).

Other members. Genes: UTRI_01378 (A0A5C3DYC7), UTRI_01378_B (A0A5C3E2D3)
